Organism: Sequoiadendron giganteum
Source: MapMan bin assignment (PLAZA 5.0)

Component OST1 (1):
SEGI_01905

Component OST2 (1):
SEGI_22391

Component OST3/6 (1):
SEGI_11297

Component OST4 (1):
SEGI_27928

Component DGL1 (1):
SEGI_04451

Component HAP6 (2):
SEGI_27157, SEGI_31370

Component STT3 (3):
SEGI_32760, SEGI_16625, SEGI_26090

MapMan bin: Protein modification > glycosylation > N-linked glycosylation > oligosaccharyl transferase (OST) complex
Identifier: 18.1.1.5
Parent bin: Protein modification > glycosylation > N-linked glycosylation
Child terms with annotated genes: Protein modification > glycosylation > N-linked glycosylation > oligosaccharyl transferase (OST) complex > component OST1 (1); Protein modification > glycosylation > N-linked glycosylation > oligosaccharyl transferase (OST) complex > component OST2 (1); Protein modification > glycosylation > N-linked glycosylation > oligosaccharyl transferase (OST) complex > component OST3/6 (1); Protein modification > glycosylation > N-linked glycosylation > oligosaccharyl transferase (OST) complex > component OST4 (1); Protein modification > glycosylation > N-linked glycosylation > oligosaccharyl transferase (OST) complex > component DGL1 (1); Protein modification > glycosylation > N-linked glycosylation > oligosaccharyl transferase (OST) complex > component HAP6 (2); Protein modification > glycosylation > N-linked glycosylation > oligosaccharyl transferase (OST) complex > component STT3 (3)
